Organism: Micromonas commoda
Source: MapMan bin assignment (PLAZA 5.0)

Genes assigned to this bin (1):
- MCO10G029

MapMan bin: RNA processing > RNA modification > tRNA methylation > tRNA guanosine-methyltransferase (TRM1)
Identifier: 16.5.7.6
Parent bin: RNA processing > RNA modification > tRNA methylation
